UDP-N-acetyl-alpha-D-glucosamine biosynthesis in Glycomyces sambucus

Class: Nucleotide-sugar biosynthesis. Proteins placed by automatic annotation (unreviewed entries).

Sub-pathway: UDP-N-acetyl-alpha-D-glucosamine from N-acetyl-alpha-D-glucosamine 1-phosphate
Step 1 of 1: UDP-N-acetylglucosamine diphosphorylase (EC 2.7.7.23); glucosamine-1-phosphate N-acetyltransferase (EC 2.3.1.157). Genes: glmU (SAMN05216298_4138, A0A1G9KLW7)
  N-acetyl-alpha-D-glucosamine 1-phosphate + UTP + H(+) = UDP-N-acetyl-alpha-D-glucosamine + diphosphate [RHEA:13509]
  alpha-D-glucosamine 1-phosphate + acetyl-CoA = N-acetyl-alpha-D-glucosamine 1-phosphate + CoA + H(+) [RHEA:13725]
